MapMan bin: RNA biosynthesis > transcriptional regulation > bZIP  transcription factor superfamily > transcription factor (DOG)
Species: Tarenaya hassleriana
Database: MapMan bin assignment (PLAZA 5.0)
Identifier: 15.5.4.2
Parent bin: RNA biosynthesis > transcriptional regulation > bZIP  transcription factor superfamily

Genes assigned to this bin (3):
- THA.LOC104822569
- THA.LOC104798429
- THA.LOC104816199
